Lipopolysaccharide biosynthesis in Pontibacter mucosus

Class: Bacterial outer membrane biogenesis. Proteins placed by automatic annotation (unreviewed entries).

Member: 3-deoxy-8-phosphooctulonate synthase (EC 2.5.1.55). Genes: C8N40_11124 (A0A2T5YCW0)
  D-arabinose 5-phosphate + phosphoenolpyruvate + H2O = 3-deoxy-alpha-D-manno-2-octulosonate-8-phosphate + phosphate [RHEA:14053]
